Organism: Clostridium botulinum A str. Hall. Proteins placed by automatic annotation (unreviewed entries).

Sub-pathway: 2-hydroxy-3-oxobutyl phosphate from D-ribulose 5-phosphate
Step 1 of 1: 3,4-dihydroxy-2-butanone-4-phosphate synthase (EC 4.1.99.12); GTP cyclohydrolase II (EC 3.5.4.25). Genes: ribA (CBO2864, A5I5V0)
  D-ribulose 5-phosphate = (2S)-2-hydroxy-3-oxobutyl phosphate + formate + H(+) [RHEA:18457]
  GTP + 4 H2O = 2,5-diamino-6-hydroxy-4-(5-phosphoribosylamino)-pyrimidine + formate + 2 phosphate + 3 H(+) [RHEA:23704]

Sub-pathway: 5-amino-6-(D-ribitylamino)uracil from GTP
Step 2 of 4: diaminohydroxyphosphoribosylaminopyrimidine deaminase (EC 3.5.4.26); 5-amino-6-(5-phosphoribosylamino)uracil reductase (EC 1.1.1.193). Genes: ribD (CBO2866, A5I5V2)
  2,5-diamino-6-hydroxy-4-(5-phosphoribosylamino)-pyrimidine + H2O + H(+) = 5-amino-6-(5-phospho-D-ribosylamino)uracil + NH4(+) [RHEA:21868]
  5-amino-6-(5-phospho-D-ribitylamino)uracil + NADP(+) = 5-amino-6-(5-phospho-D-ribosylamino)uracil + NADPH + H(+) [RHEA:17845]

Pathway: riboflavin biosynthesis (cofactor biosynthesis) in Clostridium botulinum A str. Hall.
